# Secondary metabolism > terpenoids > carotenoid biosynthesis > xanthophylls > carotenoid hydroxylase activities > carotenoid hydroxylase

Organism: Ananas comosus
Source: MapMan bin assignment (PLAZA 5.0)

Genes assigned to this bin (1):
- Aco006598

Identifier: 9.1.6.2.1.4
Parent bin: Secondary metabolism > terpenoids > carotenoid biosynthesis > xanthophylls > carotenoid hydroxylase activities
